Organism: Manihot esculenta
Source: MapMan bin assignment (MapMan store resource 540)

Genes assigned to this bin (6):
- LOC110604595 (serine/threonine-protein kinase BRI1-like 2)
- LOC110616117 (receptor-like protein kinase BRI1-like 3)
- LOC110624278 (receptor-like protein kinase BRI1-like 3)
- LOC110627321 (systemin receptor SR160)
- LOC110630072 (protein BRASSINOSTEROID INSENSITIVE 1)
- manes.15g139300

MapMan bin: Phytohormone action > brassinosteroid > perception and signal transduction > receptor complex > receptor protein kinase (BRI/BRL)
Identifier: 11.3.2.1.1
Parent bin: Phytohormone action > brassinosteroid > perception and signal transduction > receptor complex
